A KEGG organism pathway
Organism: Enterococcus raffinosus (Prokaryotes > Bacteria > Bacilli > Enterococcus)
Genes are placed on KEGG's reference pathway by orthology. The organism may not use every step.

Reaction sequence 1
1) Acetyl-CoA <=> Acetyl phosphate. Acetyl-CoA + Orthophosphate <=> CoA + Acetyl phosphate (R00230, EC 2.3.1.8). Catalysed by phosphate acetyltransferase: pta (J9537_05490).
2) Acetyl phosphate <=> Acetate. ATP + Acetate <=> ADP + Acetyl phosphate (R00315, EC 2.7.2.1). Catalysed by acetate kinase: J9537_04765.

Further reactions
  L-Cysteate => Taurine. L-Cysteate <=> Taurine + CO2 (R01682, EC 4.1.1.15). Catalysed by glutamate decarboxylase: J9537_02910, J9537_13460, J9537_19090.
  L-Alanine <=> Pyruvate. L-Alanine + NAD+ + H2O <=> Pyruvate + Ammonia + NADH + H+ (R00396, EC 1.4.1.1). Catalysed by alanine dehydrogenase: ald (J9537_08255), ald (J9537_14940).
  3-Sulfino-L-alanine => Hypotaurine. 3-Sulfino-L-alanine <=> Hypotaurine + CO2 (R02466, EC 4.1.1.15). Catalysed by glutamate decarboxylase: J9537_02910, J9537_13460, J9537_19090.

Compounds on the reference map, across all species
Pyruvate; Acetyl-CoA; L-Glutamate; 2-Oxoglutarate; Acetate; L-Alanine; Acetaldehyde; Sulfite; L-Cysteine; Acetyl phosphate; Taurine; L-Cysteate; Hypotaurine; Sulfoacetaldehyde; 3-Sulfino-L-alanine; Cysteamine; Taurocyamine; N-Phosphotaurocyamine; Taurocholate; 2-Hydroxyethanesulfonate; 5-L-Glutamyl-taurine; Aminoacetaldehyde; Sulfoacetate; Sulfoacetyl-CoA

The pathway described above: Taurine and hypotaurine metabolism - Enterococcus raffinosus
KEGG pathway eraf00430
Class: Metabolism > Metabolism of other amino acids

Modules complete in this genome
  Phosphate acetyltransferase-acetate kinase pathway, acetyl-CoA => acetate (M00579)

Related pathways
  Cysteine and methionine metabolism; Cyanoamino acid metabolism; Glutathione metabolism; Pyruvate metabolism; Sulfur metabolism
